Inorganic Ion Transport and Metabolism in Lactobacillus bombicola R 53102
Subsystem of EMBL GEMs Lactobacillus bombicola R 53102, a genome-scale metabolic model of Lactobacillus bombicola R 53102. It holds 21 reactions and 9 genes.
The model file names no subsystems; reactions are grouped by the subsystem or pathway that their identifiers have in BiGG, VMH, KEGG or MetaCyc, so a group may be only a fragment of its pathway.

- 4 Cu+ + 4 H+ + O2 -> 4 Cu2+ + 2 H2O in the periplasm. Cuprous Oxidase (Cu+1) (EC 1.16.3), encoded by WP_090092502.1.
- ATP [cytosol] + Cu2+ [cytosol] + H2O [cytosol] -> ADP [cytosol] + H+ [cytosol] + Phosphate [cytosol] + Cu2+ [periplasm]. Copper (Cu+2) ABC transporter (periplasm) (EC 3.6.3.4), encoded by WP_090093142.1.
- H+ [periplasm] + Potassium [periplasm] -> H+ [cytosol] + Potassium [cytosol]. Potassium transport in via proton symport (periplasm), encoded by WP_090092568.1.
- ATP [cytosol] + H2O [cytosol] + Magnesium [periplasm] -> ADP [cytosol] + H+ [cytosol] + Magnesium [cytosol] + Phosphate [cytosol]. Magnesium (Mg+2) ABC transporter (ubtake, periplasm) (EC 3.6.3.2), encoded by WP_090092451.1 or WP_090093291.1 or WP_090093443.1.
- Ammonium [periplasm] <-> Ammonium [cytosol]. Ammonia reversible transport (periplasm), spontaneous (no gene).
- O2 [periplasm] <-> O2 [cytosol]. O2 transport via diffusion (periplasm), spontaneous (no gene).
- Cadmium [cytosol] + H+ [periplasm] -> H+ [cytosol] + Cadmium [periplasm]. Cadmium (Cd+2) transport out via proton antiport (periplasm), encoded by WP_090093774.1.
- Cadmium [periplasm] -> Cadmium [cytosol]. Cadmium (+2) transport in via permease (no H+), no gene assigned.
- ATP [cytosol] + Co2+ [cytosol] + H2O [cytosol] -> ADP [cytosol] + H+ [cytosol] + Phosphate [cytosol] + Co2+ [periplasm]. Cobalt (Co+2) ABC transporter (periplasm), encoded by WP_090093347.1.
- ATP [cytosol] + H2O [cytosol] + Co2+ [periplasm] -> ADP [cytosol] + Co2+ [cytosol] + H+ [cytosol] + Phosphate [cytosol]. Cobalt II transport via ABC system periplasm I, no gene assigned.
- Co2+ [cytosol] + H+ [periplasm] -> H+ [cytosol] + Co2+ [periplasm]. Cobalt (Co+2) transport out via proton antiport (periplasm), encoded by WP_090093774.1.
- ATP [cytosol] + H2O [cytosol] + Fe2+ [periplasm] -> ADP [cytosol] + Fe2+ [cytosol] + H+ [cytosol] + Phosphate [cytosol]. Iron (II) transport via ABC system (periplasm), encoded by WP_090092002.1.
- Fe2+ [cytosol] + H+ [periplasm] -> H+ [cytosol] + Fe2+ [periplasm]. Iron (Fe+2) transport out via proton antiport (periplasm), no gene assigned.
- 4 Fe2+ + 4 H+ + O2 -> 4 Fe3+ + 2 H2O in the periplasm. Ferroxidase (EC 1.16.3.1), encoded by WP_090092502.1.
- Mn2+ [cytosol] + H+ [periplasm] -> H+ [cytosol] + Mn2+ [periplasm]. Manganese (Mn+2) transport out via proton antiport (periplasm), encoded by WP_090093774.1.
- Mn2+ [periplasm] -> Mn2+ [cytosol]. Manganese transport in via permease (no H+), no gene assigned.
- Nickel [cytosol] + H+ [periplasm] -> H+ [cytosol] + Nickel [periplasm]. Nickle (Ni+2) transport out via proton antiport (periplasm), encoded by WP_090093774.1.
- ATP [cytosol] + H2O [cytosol] + Nickel [periplasm] -> ADP [cytosol] + H+ [cytosol] + Nickel [cytosol] + Phosphate [cytosol]. Nickel transport via ABC system (uptake, periplasm) (EC 3.6.3.24), encoded by WP_090092451.1.
- ATP [cytosol] + H2O [cytosol] + Zinc [cytosol] -> ADP [cytosol] + H+ [cytosol] + Phosphate [cytosol] + Zinc [periplasm]. Zinc (Zn+2) ABC transporter, efflux (periplasm) (EC 3.6.3.5), encoded by WP_090093347.1.
- Zinc [periplasm] -> Zinc [cytosol]. Zinc transport in via permease (no H+), no gene assigned.
- Zinc [cytosol] + H+ [periplasm] -> H+ [cytosol] + Zinc [periplasm]. Zinc (Zn+2) transport out via proton antiport (periplasm), encoded by WP_090093774.1.